Organism: Phytopseudomonas straminea. Proteins placed by automatic annotation (unreviewed entries).

Sub-pathway: chorismate from D-erythrose 4-phosphate and phosphoenolpyruvate
Step 1 of 7: 3-deoxy-7-phosphoheptulonate synthase (EC 2.5.1.54). Genes: SAMN05216372_101821 (A0A1I1SA06), SAMN05216372_10554 (A0A1I1VXB6)
  D-erythrose 4-phosphate + phosphoenolpyruvate + H2O = 7-phospho-2-dehydro-3-deoxy-D-arabino-heptonate + phosphate [RHEA:14717]
Step 2 of 7: 3-dehydroquinate synthase (EC 4.2.3.4). Genes: aroB (SAMN05216372_101322, A0A1I1RMA9)
  7-phospho-2-dehydro-3-deoxy-D-arabino-heptonate = 3-dehydroquinate + phosphate [RHEA:21968]
Step 3 of 7: 3-dehydroquinate dehydratase (EC 4.2.1.10). Genes: aroQ (SAMN05216372_10848, A0A1I1XJ05), aroQ (SAMN05216372_11242, A0A1I1YTW6), aroQ (SAMN05216372_11641, A0A1I1ZPL6)
  3-dehydroquinate = 3-dehydroshikimate + H2O [RHEA:21096]
Step 4 of 7: shikimate dehydrogenase (NADP(+)) (EC 1.1.1.25). Genes: aroE (SAMN05216372_101737, A0A1I1S5J9), aroE (SAMN05216372_10849, A0A1I1XJ62), aroE (SAMN05216372_11640, A0A1I1ZQA5)
  shikimate + NADP(+) = 3-dehydroshikimate + NADPH + H(+) [RHEA:17737]
Step 5 of 7: shikimate kinase (EC 2.7.1.71). Genes: aroK (SAMN05216372_101323, A0A1I1RXT1)
  shikimate + ATP = 3-phosphoshikimate + ADP + H(+) [RHEA:13121]
Step 6 of 7: 3-phosphoshikimate 1-carboxyvinyltransferase (EC 2.5.1.19). Genes: aroA (SAMN05216372_11156, A0A1I1YKZ2)
  3-phosphoshikimate + phosphoenolpyruvate = 5-O-(1-carboxyvinyl)-3-phosphoshikimate + phosphate [RHEA:21256]
Step 7 of 7: chorismate synthase (EC 4.2.3.5). Genes: aroC (SAMN05216372_111106, A0A1I1YNK2)
  5-O-(1-carboxyvinyl)-3-phosphoshikimate = chorismate + phosphate [RHEA:21020]

Pathway: chorismate biosynthesis (metabolic intermediate biosynthesis) in Phytopseudomonas straminea.
